# Ribosome - Cohnella cholangitidis
KEGG pathway cchl03010
Organism: Cohnella cholangitidis (Prokaryotes > Bacteria > Bacilli > Cohnella)
The steps and any description are KEGG's general ones. This genome's genes are matched to them by orthology.
Only part of this genome's gene assignments is listed here.
Class: Genetic Information Processing > Translation

## Genes
* rplK (FPL14_10625): large subunit ribosomal protein L11 [K02867]
* rplM (FPL14_10395): large subunit ribosomal protein L13 [K02871]
* rplN (FPL14_10500): large subunit ribosomal protein L14 [K02874]
* FPL14_10455: 50S ribosomal protein L15 [K02876]
* rplP (FPL14_10515): large subunit ribosomal protein L16 [K02878]
* rplT (FPL14_21265): large subunit ribosomal protein L20 [K02887]
* rplU (FPL14_23575): large subunit ribosomal protein L21 [K02888]
* FPL14_14260: 50S ribosomal protein L25 [K02897]
* FPL14_23585: 50S ribosomal protein L27 [K02899]
* rpmD (FPL14_10460): large subunit ribosomal protein L30 [K02907]
* rpmE (FPL14_16275): large subunit ribosomal protein L31 [K02909]
* rpmG (FPL14_10640): large subunit ribosomal protein L33 [K02913]
* rpmI (FPL14_21260): large subunit ribosomal protein L35 [K02916]
* rpmJ (FPL14_10425): large subunit ribosomal protein L36 [K02919]
* rplD (FPL14_10545): large subunit ribosomal protein L4 [K02926]
* rplE (FPL14_10490): large subunit ribosomal protein L5 [K02931]
* rpsA (FPL14_26710): small subunit ribosomal protein S1 [K02945]
* rpsJ (FPL14_10555): small subunit ribosomal protein S10 [K02946]
* rpsK (FPL14_10415): small subunit ribosomal protein S11 [K02948]
* FPL14_10580: 30S ribosomal protein S12 [K02950]
* rpsM (FPL14_10420): small subunit ribosomal protein S13 [K02952]
* rpsO (FPL14_02075): small subunit ribosomal protein S15 [K02956]
* rpsP (FPL14_02530): small subunit ribosomal protein S16 [K02959]
* rpsQ (FPL14_10505): small subunit ribosomal protein S17 [K02961]
* rpsR (FPL14_13895): small subunit ribosomal protein S18 [K02963]
* rpsS (FPL14_10530): small subunit ribosomal protein S19 [K02965]
* rpsB (FPL14_02190): small subunit ribosomal protein S2 [K02967]
* rpsT (FPL14_04030): small subunit ribosomal protein S20 [K02968]
* rpsC (FPL14_10520): small subunit ribosomal protein S3 [K02982]
* rpsD (FPL14_03070): small subunit ribosomal protein S4 [K02986]
* rpsG (FPL14_10575): small subunit ribosomal protein S7 [K02992]
* rpsH (FPL14_10480): small subunit ribosomal protein S8 [K02994]
* rpsI (FPL14_10390): small subunit ribosomal protein S9 [K02996]
